Organism: Marchantia polymorpha
Source: MapMan bin assignment (MapMan store resource 538)

Genes assigned to this bin (1):
- mapoly0034s0094

MapMan bin: Coenzyme metabolism > chlorophyll metabolism > chlorophyll biosynthesis > magnesium-chelatase complex > component CHLD
Identifier: 7.13.1.1.1
Parent bin: Coenzyme metabolism > chlorophyll metabolism > chlorophyll biosynthesis > magnesium-chelatase complex
